A KEGG organism pathway
Organism: Actinomadura sp. WMMB 499 (Prokaryotes > Bacteria > Actinomycetota > Actinomadura)
Derived from the reference map by orthology, which does not show that the pathway is active here.

## Reactions
- OPC8-CoA => trans-2-Enoyl-OPC8-CoA. OPC8-CoA + FAD <=> trans-2-Enoyl-OPC8-CoA + FADH2 (R07888, EC 1.3.3.6). Catalysed by acyl-CoA oxidase: F7P10_00150.
- 3-Oxo-OPC8-CoA => OPC6-CoA. OPC6-CoA + Acetyl-CoA <=> CoA + 3-Oxo-OPC8-CoA (R07891, EC 2.3.1.16). Catalysed by acetyl-CoA acyltransferase: F7P10_04260, F7P10_05685, F7P10_09500, F7P10_14910, F7P10_31240, F7P10_38215.
- OPC6-CoA => trans-2-Enoyl-OPC6-CoA. OPC6-CoA + FAD <=> trans-2-Enoyl-OPC6-CoA + FADH2 (R07892, EC 1.3.3.6). Catalysed by acyl-CoA oxidase: F7P10_00150.
- 3-Oxo-OPC6-CoA => OPC4-CoA. OPC4-CoA + Acetyl-CoA <=> CoA + 3-Oxo-OPC6-CoA (R07895, EC 2.3.1.16). Catalysed by acetyl-CoA acyltransferase: F7P10_04260, F7P10_05685, F7P10_09500, F7P10_14910, F7P10_31240, F7P10_38215.
- OPC4-CoA => trans-2-Enoyl-OPC4-CoA. OPC4-CoA + FAD <=> trans-2-Enoyl-OPC4-CoA + FADH2 (R07896, EC 1.3.3.6). Catalysed by acyl-CoA oxidase: F7P10_00150.
- 3-Oxo-OPC4-CoA => (+)-7-Isojasmonic acid CoA. (+)-7-Isojasmonic acid CoA + Acetyl-CoA <=> CoA + 3-Oxo-OPC4-CoA (R07899, EC 2.3.1.16). Catalysed by acetyl-CoA acyltransferase: F7P10_04260, F7P10_05685, F7P10_09500, F7P10_14910, F7P10_31240, F7P10_38215.

This pathway is alpha-Linolenic acid metabolism - Actinomadura sp. WMMB 499.
KEGG pathway actw00592
Class: Metabolism > Lipid metabolism
